Regulon: BGIOSGA024018 targets
Species: Oryza sativa Indica Group
Database: PlantRegMap
Method: promoter scan with the factor's binding motif, no further support

Genes with the motif in their promoter (419):
BGIOSGA000022, BGIOSGA000085, BGIOSGA000104, BGIOSGA000158, BGIOSGA000243, BGIOSGA000276, BGIOSGA000290, BGIOSGA000374, BGIOSGA000455, BGIOSGA000592, BGIOSGA000629, BGIOSGA000656, BGIOSGA000735, BGIOSGA000851, BGIOSGA000927, BGIOSGA001252, BGIOSGA001384, BGIOSGA001508, BGIOSGA001547, BGIOSGA001583, BGIOSGA001596, BGIOSGA001776, BGIOSGA001791, BGIOSGA001891, BGIOSGA002078,
BGIOSGA002156, BGIOSGA002198, BGIOSGA002255, BGIOSGA002305, BGIOSGA002372, BGIOSGA002403, BGIOSGA002520, BGIOSGA002693, BGIOSGA002781, BGIOSGA002832, BGIOSGA003012, BGIOSGA003042, BGIOSGA003111, BGIOSGA003134, BGIOSGA003267, BGIOSGA003294, BGIOSGA003336, BGIOSGA003476, BGIOSGA003591, BGIOSGA003769, BGIOSGA003810, BGIOSGA003868, BGIOSGA003883, BGIOSGA003974, BGIOSGA003975,
BGIOSGA004177, BGIOSGA004282, BGIOSGA004309, BGIOSGA004374, BGIOSGA004393, BGIOSGA004402, BGIOSGA004425, BGIOSGA004521, BGIOSGA004581, BGIOSGA004728, BGIOSGA004846, BGIOSGA004891, BGIOSGA004927, BGIOSGA005145, BGIOSGA005174, BGIOSGA005298, BGIOSGA005459, BGIOSGA005668, BGIOSGA005716, BGIOSGA005824, BGIOSGA005829, BGIOSGA006067, BGIOSGA006085, BGIOSGA006200, BGIOSGA006251,
BGIOSGA006349, BGIOSGA006363, BGIOSGA006402, BGIOSGA006518, BGIOSGA006737, BGIOSGA006779, BGIOSGA006958, BGIOSGA007069, BGIOSGA007226, BGIOSGA007233, BGIOSGA007275, BGIOSGA007408, BGIOSGA007410, BGIOSGA007782, BGIOSGA007794, BGIOSGA007846, BGIOSGA008038, BGIOSGA008208, BGIOSGA008286, BGIOSGA008357, BGIOSGA008441, BGIOSGA008497, BGIOSGA008529, BGIOSGA008622, BGIOSGA008675,
BGIOSGA008765, BGIOSGA008831, BGIOSGA009081, BGIOSGA009097, BGIOSGA009263, BGIOSGA009297, BGIOSGA009480, BGIOSGA009638, BGIOSGA009669, BGIOSGA009712, BGIOSGA009755, BGIOSGA009779, BGIOSGA009815, BGIOSGA009856, BGIOSGA009870, BGIOSGA009903, BGIOSGA010085, BGIOSGA010115, BGIOSGA010464, BGIOSGA010571, BGIOSGA010619, BGIOSGA010761, BGIOSGA010787, BGIOSGA010819, BGIOSGA010828,
BGIOSGA010834, BGIOSGA010926, BGIOSGA010988, BGIOSGA011063, BGIOSGA011106, BGIOSGA011380, BGIOSGA011516, BGIOSGA011591, BGIOSGA011960, BGIOSGA012036, BGIOSGA012071, BGIOSGA012093, BGIOSGA012286, BGIOSGA012366, BGIOSGA012485, BGIOSGA012795, BGIOSGA012943, BGIOSGA013005, BGIOSGA013345, BGIOSGA013379, BGIOSGA013400, BGIOSGA013408, BGIOSGA013500, BGIOSGA013528, BGIOSGA013533,
BGIOSGA013635, BGIOSGA013774, BGIOSGA013776, BGIOSGA013833, BGIOSGA013855, BGIOSGA013862, BGIOSGA013920, BGIOSGA014071, BGIOSGA014127, BGIOSGA014259, BGIOSGA014278, BGIOSGA014291, BGIOSGA014325, BGIOSGA014371, BGIOSGA014372, BGIOSGA014379, BGIOSGA014439, BGIOSGA014604, BGIOSGA014674, BGIOSGA014847, BGIOSGA014872, BGIOSGA014923, BGIOSGA014984, BGIOSGA015150, BGIOSGA015155,
BGIOSGA015292, BGIOSGA015505, BGIOSGA015863, BGIOSGA015994, BGIOSGA016129, BGIOSGA016155, BGIOSGA016174, BGIOSGA016210, BGIOSGA016235, BGIOSGA016341, BGIOSGA016448, BGIOSGA016452, BGIOSGA016641, BGIOSGA016676, BGIOSGA016798, BGIOSGA016872, BGIOSGA017080, BGIOSGA017089, BGIOSGA017096, BGIOSGA017097, BGIOSGA017218, BGIOSGA017232, BGIOSGA017245, BGIOSGA017286, BGIOSGA017372,
BGIOSGA017482, BGIOSGA017489, BGIOSGA017628, BGIOSGA018114, BGIOSGA018149, BGIOSGA018401, BGIOSGA018438, BGIOSGA018606, BGIOSGA018757, BGIOSGA018824, BGIOSGA018913, BGIOSGA019062, BGIOSGA019120, BGIOSGA019153, BGIOSGA019191, BGIOSGA019250, BGIOSGA019599, BGIOSGA019657, BGIOSGA019886, BGIOSGA019914, BGIOSGA020147, BGIOSGA020503, BGIOSGA020613, BGIOSGA020859, BGIOSGA020994,
BGIOSGA021027, BGIOSGA021064, BGIOSGA021068, BGIOSGA021298, BGIOSGA021510, BGIOSGA021545, BGIOSGA021627, BGIOSGA021630, BGIOSGA021785, BGIOSGA021960, BGIOSGA021969, BGIOSGA022000, BGIOSGA022022, BGIOSGA022219, BGIOSGA022409, BGIOSGA022421, BGIOSGA022578, BGIOSGA022793, BGIOSGA022840, BGIOSGA023450, BGIOSGA023630, BGIOSGA023716, BGIOSGA023728, BGIOSGA023784, BGIOSGA023875,
BGIOSGA024204, BGIOSGA024435, BGIOSGA024439, BGIOSGA024473, BGIOSGA024546, BGIOSGA024577, BGIOSGA024710, BGIOSGA024781, BGIOSGA024799, BGIOSGA024819, BGIOSGA024913, BGIOSGA024994, BGIOSGA025151, BGIOSGA025259, BGIOSGA025364, BGIOSGA025529, BGIOSGA025657, BGIOSGA025695, BGIOSGA025875, BGIOSGA026038, BGIOSGA026097, BGIOSGA026166, BGIOSGA026317, BGIOSGA026344, BGIOSGA026347,
BGIOSGA026428, BGIOSGA026535, BGIOSGA026661, BGIOSGA026763, BGIOSGA026845, BGIOSGA026903, BGIOSGA027043, BGIOSGA027044, BGIOSGA027045, BGIOSGA027186, BGIOSGA027333, BGIOSGA027403, BGIOSGA027513, BGIOSGA027517, BGIOSGA027537, BGIOSGA027578, BGIOSGA027635, BGIOSGA027673, BGIOSGA027889, BGIOSGA027926, BGIOSGA028125, BGIOSGA028130, BGIOSGA028194, BGIOSGA028195, BGIOSGA028236,
BGIOSGA028359, BGIOSGA028361, BGIOSGA028369, BGIOSGA028381, BGIOSGA028409, BGIOSGA028617, BGIOSGA028688, BGIOSGA028725, BGIOSGA028788, BGIOSGA028819, BGIOSGA028823, BGIOSGA028827, BGIOSGA028873, BGIOSGA028975, BGIOSGA029026, BGIOSGA029186, BGIOSGA029293, BGIOSGA029323, BGIOSGA029461, BGIOSGA029493, BGIOSGA029578, BGIOSGA029661, BGIOSGA029693, BGIOSGA029699, BGIOSGA029770,
BGIOSGA029787, BGIOSGA029854, BGIOSGA029855, BGIOSGA029883, BGIOSGA029955, BGIOSGA030246, BGIOSGA030342, BGIOSGA030403, BGIOSGA030416, BGIOSGA030419, BGIOSGA030588, BGIOSGA030743, BGIOSGA030749, BGIOSGA030754, BGIOSGA030758, BGIOSGA030802, BGIOSGA030858, BGIOSGA031024, BGIOSGA031099, BGIOSGA031114, BGIOSGA031138, BGIOSGA031166, BGIOSGA031379, BGIOSGA031673, BGIOSGA031693,
BGIOSGA031727, BGIOSGA031866, BGIOSGA031915, BGIOSGA031976, BGIOSGA031992, BGIOSGA032095, BGIOSGA032104, BGIOSGA032187, BGIOSGA032311, BGIOSGA032361, BGIOSGA032499, BGIOSGA032603, BGIOSGA032607, BGIOSGA032647, BGIOSGA032710, BGIOSGA032750, BGIOSGA033040, BGIOSGA033161, BGIOSGA033174, BGIOSGA033187, BGIOSGA033188, BGIOSGA033219, BGIOSGA033232, BGIOSGA033238, BGIOSGA033303,
BGIOSGA033456, BGIOSGA033492, BGIOSGA033509, BGIOSGA033513, BGIOSGA033834, BGIOSGA034192, BGIOSGA034267, BGIOSGA034328, BGIOSGA034330, BGIOSGA034465, BGIOSGA034486, BGIOSGA034987, BGIOSGA035174, BGIOSGA035180, BGIOSGA035310, BGIOSGA035413, BGIOSGA035504, BGIOSGA035584, BGIOSGA035585, BGIOSGA035586, BGIOSGA035835, BGIOSGA035859, BGIOSGA036127, BGIOSGA036298, BGIOSGA036504,
BGIOSGA036628, BGIOSGA036833, BGIOSGA037022, BGIOSGA037057, BGIOSGA037058, BGIOSGA037123, BGIOSGA037616, BGIOSGA037618, BGIOSGA037678, BGIOSGA037950, BGIOSGA038156, BGIOSGA038553, BGIOSGA038576, BGIOSGA039134, BGIOSGA039343, BGIOSGA039562, BGIOSGA039584, BGIOSGA040115, BGIOSGA040346
